# Alanine, aspartate and glutamate metabolism - Acinetobacter thermotolerans
KEGG pathway atv00250
Organism: Acinetobacter thermotolerans (Prokaryotes > Bacteria > other Gammaproteobacteria > Acinetobacter)
Projected from a reference pathway through KEGG orthologs, so not all of it need apply to this organism.
Only part of this genome's gene assignments is listed here.
Class: Metabolism > Amino acid metabolism

[Reactions]
- L-Glutamate <=> Ammonia + 2-Oxoglutarate. L-Glutamate + NADP+ + H2O <=> 2-Oxoglutarate + Ammonia + NADPH + H+ (R00248, EC 1.4.1.13, 1.4.1.4). Catalysed by glutamate dehydrogenase (NADP+): gdhA (ABEF79_11145); glutamate synthase (NADPH) large chain: gltB (ABEF79_14145).
- L-Glutamine + 2-Oxoglutarate => L-Glutamate. 2 L-Glutamate + NADP+ <=> L-Glutamine + 2-Oxoglutarate + NADPH + H+ (R00114, EC 1.4.1.13). Catalysed by glutamate synthase (NADPH) large chain: gltB.
- L-Glutamate => L-Glutamine. ATP + L-Glutamate + Ammonia <=> ADP + Orthophosphate + L-Glutamine (R00253, EC 6.3.1.2). Catalysed by glutamine synthetase: glnA (ABEF79_10740), glnT (ABEF79_16215).
- L-Glutamine => Ammonia + L-Glutamate. L-Glutamine + H2O <=> L-Glutamate + Ammonia (R00256, EC 6.3.5.5). Catalysed by carbamoyl-phosphate synthase large subunit: carB (ABEF79_04250); carbamoyl-phosphate synthase small subunit: carA (ABEF79_04255).
- L-Glutamine => Carbamoyl phosphate. 2 ATP + L-Glutamine + HCO3- + H2O <=> 2 ADP + Orthophosphate + L-Glutamate + Carbamoyl phosphate (R00575, EC 6.3.5.5). Catalysed by carbamoyl-phosphate synthase large subunit: carB; carbamoyl-phosphate synthase small subunit: carA.
- L-Glutamine => D-Glucosamine 6-phosphate. L-Glutamine + D-Fructose 6-phosphate <=> L-Glutamate + D-Glucosamine 6-phosphate (R00768, EC 2.6.1.16). Catalysed by glutamine---fructose-6-phosphate transaminase (isomerizing): glmS (ABEF79_15690).
- L-Glutamine => 5-Phosphoribosylamine. 5-Phosphoribosylamine + Diphosphate + L-Glutamate <=> L-Glutamine + 5-Phospho-alpha-D-ribose 1-diphosphate + H2O (R01072, EC 2.4.2.14). Catalysed by amidophosphoribosyltransferase: purF (ABEF79_09980).
- L-Aspartate => Oxaloacetate. L-Aspartate + H2O + Oxygen <=> Oxaloacetate + Ammonia + Hydrogen peroxide (R00357, EC 1.4.3.16). Catalysed by L-aspartate oxidase: nadB (ABEF79_04930).
- L-Aspartate => Fumarate. L-Aspartate <=> Fumarate + Ammonia (R00490, EC 4.3.1.1). Catalysed by aspartate ammonia-lyase: aspA (ABEF79_09135).
- N6-(1,2-Dicarboxyethyl)-AMP => Fumarate. N6-(1,2-Dicarboxyethyl)-AMP <=> Fumarate + AMP (R01083, EC 4.3.2.2). Catalysed by adenylosuccinate lyase: purB (ABEF79_10460).
- L-Aspartate => N-(L-Arginino)succinate. ATP + L-Citrulline + L-Aspartate <=> AMP + Diphosphate + N-(L-Arginino)succinate (R01954, EC 6.3.4.5). Catalysed by argininosuccinate synthase: argG (ABEF79_10880).
- N-(L-Arginino)succinate => Fumarate. N-(L-Arginino)succinate <=> Fumarate + L-Arginine (R01086, EC 4.3.2.1). Catalysed by argininosuccinate lyase: argH (ABEF79_01255).
